# altered insulin-like growth factor signaling pathway

Organism: Sus scrofa
Source: Rat Genome Database Pathway Ontology annotations
Evidence codes: ISO sequence orthology

Genes annotated directly (1):
- IGF1 (insulin like growth factor 1): ISO PMID:15996002

Identifier: PW:0000510
Parent terms: is a insulin-like growth factor signaling pathway; is a altered peptide and protein hormone signaling pathway
